Organism: Asparagus officinalis
Source: MapMan bin assignment (PLAZA 5.0)

Genes assigned to this bin (3):
- evm.TU.AsparagusV1_02.127.V1.1
- evm.TU.AsparagusV1_07.444.V1.1
- evm.TU.AsparagusV1_07.7.V1.1

MapMan bin: Protein modification > glycosylation > N-linked glycosylation > dolichol-phosphate-glucose synthase (ALG5)
Identifier: 18.1.1.3
Parent bin: Protein modification > glycosylation > N-linked glycosylation
